MapMan bin: Lipid metabolism > fatty acid biosynthesis > citrate shuttle > ATP-dependent citrate lyase heterodimer > alpha chain
Species: Panicum hallii
Database: MapMan bin assignment (PLAZA 5.0)
Identifier: 5.1.1.2.1
Parent bin: Lipid metabolism > fatty acid biosynthesis > citrate shuttle > ATP-dependent citrate lyase heterodimer

Genes assigned to this bin (2):
- Pahal.8G263800
- Pahal.3G464000
